Organism: Carica papaya
Source: MapMan bin assignment (PLAZA 5.0)

Genes assigned to this bin (3):
- Cpa.g.sc3461.1
- Cpa.g.sc116.12
- Cpa.g.sc62.130

MapMan bin: Protein homeostasis > proteolysis > serine-type peptidase activities > chloroplast Clp-type protease complex > proteolytic core component ClpP1/3-6
Identifier: 19.4.2.9.1
Parent bin: Protein homeostasis > proteolysis > serine-type peptidase activities > chloroplast Clp-type protease complex
